# GRMZM2G105348 targets

Organism: Zea mays
Source: PlantRegMap
Method: promoter motif matches that lie in conserved elements or pass the FunTFBS conservation filter

Targets with a functional binding site (FunTFBS) (41):
GRMZM2G055238 GRMZM2G032258 GRMZM2G023232 GRMZM5G883741 GRMZM2G147424 GRMZM2G123159 GRMZM2G069008 GRMZM2G414496 GRMZM2G101625 GRMZM2G426229 pht3 GRMZM5G874500 GRMZM2G346839 GRMZM2G331701 GRMZM2G427418 GRMZM5G802801 GRMZM5G835677 GRMZM2G140667 GRMZM2G445057 GRMZM2G101413 GRMZM2G077922 GRMZM2G164909 GRMZM2G135746 GRMZM2G060109 GRMZM2G146786
AC194402.2_FG003 GRMZM2G448213 AC195826.2_FG006 GRMZM2G036764 GRMZM2G389173 GRMZM2G150367 GRMZM2G400268 GRMZM2G042040 GRMZM2G137839 GRMZM2G370155 GRMZM2G177229 GRMZM2G010871 GRMZM2G024264 GRMZM2G165972 GRMZM2G016084 GRMZM2G123128

Targets with a motif in a conserved element (85):
GRMZM2G116273 GRMZM2G102059 GRMZM2G049755 GRMZM2G072892 GRMZM2G085113 GRMZM5G833699 GRMZM2G014537 GRMZM2G092125 GRMZM2G053574 GRMZM2G096824 GRMZM2G103864 GRMZM2G061732 GRMZM2G070138 GRMZM2G365374 AC155622.2_FG001 GRMZM2G039824 GRMZM2G035063 GRMZM2G156517 GRMZM2G078887 GRMZM2G138976 GRMZM2G070899 GRMZM2G054507 GRMZM2G029262 GRMZM2G072529 GRMZM5G821687
GRMZM2G010095 GRMZM2G410710 GRMZM2G071630 GRMZM2G453078 GRMZM2G101480 GRMZM2G023683 GRMZM2G123212 GRMZM2G371890 GRMZM2G092533 GRMZM2G143050 GRMZM2G105834 GRMZM2G133095 GRMZM2G006753 MIR156i GRMZM2G064042 GRMZM2G701246 GRMZM2G146355 GRMZM2G100700 GRMZM2G107205 GRMZM2G427444 GRMZM2G141931 GRMZM2G116620 GRMZM2G057891 GRMZM5G892522 GRMZM2G465685
GRMZM2G070239 GRMZM2G109271 GRMZM2G051659 GRMZM2G073567 GRMZM2G481184 GRMZM2G702059 GRMZM2G173090 GRMZM2G050882 AC198995.3_FG003 GRMZM2G092459 GRMZM2G458208 GRMZM2G137535 GRMZM2G016734 GRMZM6G792203 GRMZM5G824137 GRMZM2G309275 GRMZM5G898647 GRMZM2G157241 GRMZM2G047065 GRMZM5G814985 GRMZM2G121654 GRMZM2G149647 GRMZM2G050218 GRMZM2G122666 GRMZM2G152249
GRMZM2G085926 GRMZM2G115762 GRMZM2G056039 GRMZM2G170843 GRMZM2G089743 GRMZM2G180691 GRMZM2G131389 GRMZM2G136769 AC187469.3_FG005 GRMZM2G013652

Family: HSF
